S-adenosyl-L-methionine biosynthesis in Phytophthora infestans T30-4

Class: Amino-acid biosynthesis. Proteins placed by automatic annotation (unreviewed entries).

Sub-pathway: S-adenosyl-L-methionine from L-methionine
Step 1 of 1: methionine adenosyltransferase (EC 2.5.1.6). Genes: PITG_17516 (D0NWG8)
  L-methionine + ATP + H2O = S-adenosyl-L-methionine + phosphate + diphosphate [RHEA:21080]
